Terpenoid backbone biosynthesis in Natrinema pellirubrum DSM 15624
Subsystem of KBase model GCF_000230735.2, a genome-scale metabolic model of Natrinema pellirubrum DSM 15624. It holds 10 reactions and 8 genes.
The model file names no subsystems; reactions are grouped by the subsystem or pathway that their identifiers have in BiGG, VMH, KEGG or MetaCyc, so a group may be only a fragment of its pathway.

- 2 NADPH + 2 H+ + HMG-CoA => 2 NADP + CoA + Mevalonic acid in the cytosol. (R)-Mevalonate:NADP+ oxidoreductase (CoA acylating) (EC 1.1.1.34), no gene assigned.
- ATP + Mevalonic acid <=> ADP + H+ + 5-phosphomevalonate in the cytosol. ATP:(R)-mevalonate 5-phosphotransferase (EC 2.7.1.36), encoded by mvk.
- ATP + H+ + 5-phosphomevalonate => ADP + 5-diphosphomevalonate in the cytosol. ATP:(R)-5-phosphomevalonate phosphotransferase (EC 2.7.4.2), no gene assigned.
- ATP + 5-diphosphomevalonate => ADP + Phosphate + CO2 + Isopentenyldiphosphate in the cytosol. ATP:(R)-5-diphosphomevalonate carboxy-lyase (adding ATP; isopentenyl-diphosphate-forming) (EC 4.1.1.33), encoded by mvaD.
- Isopentenyldiphosphate + Farnesyldiphosphate => PPi + H+ + Geranylgeranyl diphosphate in the cytosol. trans,trans-Farnesyl-diphosphate:isopentenyl-diphosphate farnesyltranstransferase (EC 2.5.1.29), encoded by idsA3 and NATPE_RS01885 and NATPE_RS13135.
- Isopentenyldiphosphate <=> DMAPP in the cytosol. Isopentenyl-diphosphate delta3-delta2-isomerase (EC 5.3.3.2), encoded by NATPE_RS15850 or fni.
- Isopentenyldiphosphate + DMAPP => PPi + H+ + Geranyldiphosphate in the cytosol. Dimethylallyl-diphosphate:isopentenyl-diphosphate (EC 2.5.1.1), encoded by idsA3 and NATPE_RS01885 and NATPE_RS13135.
- Isopentenyldiphosphate + Geranyldiphosphate => PPi + H+ + Farnesyldiphosphate in the cytosol. Geranyl-diphosphate:isopentenyl-diphosphate geranyltrans-transferase (EC 2.5.1.10), encoded by idsA3 and NATPE_RS01885 and NATPE_RS13135.
- 8 Isopentenyldiphosphate + Farnesyldiphosphate <=> 8 PPi + 8 H+ + Bactoprenyl diphosphate in the cytosol. Undecaprenyl diphosphate synthase (EC 2.5.1.31), encoded by NATPE_RS02825.
- 3 Isopentenyldiphosphate + Farnesyldiphosphate => 3 PPi + 3 H+ + all-trans-Hexaprenyl diphosphate in the cytosol. (2E,6E)-farnesyl-diphosphate:isopentenyl-diphosphate farnesyltranstransferase (adding 3 isopentenyl units) (EC 2.5.1.83), no gene assigned.

Genes: idsA3, NATPE_RS01885, NATPE_RS13135, NATPE_RS15850, fni, mvaD, mvk, NATPE_RS02825